Pathway: Cyanoamino acid metabolism - Mycolicibacterium anyangense
KEGG pathway many00460
Organism: Mycolicibacterium anyangense (Prokaryotes > Bacteria > Actinomycetota > Mycolicibacterium)
The steps and any description are KEGG's general ones. This genome's genes are matched to them by orthology.
Class: Metabolism > Metabolism of other amino acids

## Reactions
alpha-Aminopropiononitrile => Alanine. alpha-Aminopropiononitrile + 2 H2O <=> Alanine + Ammonia (R03542, EC 3.5.5.1). Catalysed by nitrilase: MANY_27450.
gamma-Amino-gamma-cyanobutanoate => Glutamate. gamma-Amino-gamma-cyanobutanoate + 2 H2O <=> Glutamate + Ammonia (R01887, EC 3.5.5.1). Catalysed by nitrilase: MANY_27450.
L-Asparagine => L-Aspartate. L-Asparagine + H2O <=> L-Aspartate + Ammonia (R00485, EC 3.5.1.1). Catalysed by L-asparaginase: ansA (MANY_11180).
Dhurrin => (S)-4-Hydroxymandelonitrile. Dhurrin + H2O <=> (S)-4-Hydroxymandelonitrile + beta-D-Glucose (R10035, EC 3.2.1.21). Catalysed by beta-glucosidase: MANY_50630.
Glycine <=> L-Serine. 5,10-Methylenetetrahydrofolate + Glycine + H2O <=> Tetrahydrofolate + L-Serine (R00945, EC 2.1.2.1). Catalysed by glycine hydroxymethyltransferase: glyA (MANY_27100).
Prunasin => Mandelonitrile. Prunasin + H2O <=> Mandelonitrile + D-Glucose (R02558, EC 3.2.1.21). Catalysed by beta-glucosidase: MANY_50630.
Amygdalin => Prunasin. Prunasin + D-Glucose <=> Amygdalin + H2O (R02985, EC 3.2.1.21). Catalysed by beta-glucosidase: MANY_50630.
Lotaustralin => (2R)-2-Hydroxy-2-methylbutanenitrile. Lotaustralin + H2O <=> (2R)-2-Hydroxy-2-methylbutanenitrile + beta-D-Glucose (R10039, EC 3.2.1.21). Catalysed by beta-glucosidase: MANY_50630.
Linamarin => Acetone cyanohydrin. Linamarin + H2O <=> Acetone cyanohydrin + beta-D-Glucose (R10040, EC 3.2.1.21). Catalysed by beta-glucosidase: MANY_50630.
